One subsystem of EMBL GEMs Piscirickettsia salmonis LF 89 ATCC VR 1361, a genome-scale metabolic model of Piscirickettsia salmonis LF 89 ATCC VR 1361: 3 reactions and 3 genes.
The model file names no subsystems; reactions are grouped by the subsystem or pathway that their identifiers have in BiGG, VMH, KEGG or MetaCyc, so a group may be only a fragment of its pathway.

1. 2 Methylprop 2 enoyl CoA  2 Methylbut 2 enoyl CoA, EC 4.2.1.17
   H2O + Trans-2-Methylbut-2-enoyl-CoA <=> (S)-3-Hydroxy-2-methylbutyryl-CoA  (cytosol)

2. 3 hydroxyacyl CoA dehydrogenase  2 Methylacetoacetyl CoA, EC 1.1.1.35
   NAD+ + (S)-3-Hydroxy-2-methylbutyryl-CoA <=> H+ + NADH + 2-Methyl-3-acetoacetyl-CoA  (cytosol)
   Genes: WP_017377952.1

3. 2-Methylacetyl-CoA thiolase, EC 2.3.1.9
   CoA + 2-Methyl-3-acetoacetyl-CoA => Acetyl-CoA + Propanoyl-CoA  (cytosol)
   Genes: WP_017377953.1 or WP_017378097.1

Genes: WP_017377952.1, WP_017377953.1, WP_017378097.1

Subsystem: Valine, leucine and isoleucine degradation